Organism: Paenibacillus borealis. Proteins placed by automatic annotation (unreviewed entries).

Sub-pathway: L-threonine from L-aspartate
Step 1 of 5: aspartate kinase (EC 2.7.2.4). Genes: PBOR_24630 (A0A089LE45), PBOR_21190 (A0A089MRR0)
  L-aspartate + ATP = 4-phospho-L-aspartate + ADP [RHEA:23776]
Step 3 of 5: homoserine dehydrogenase (EC 1.1.1.3). Genes: PBOR_28465 (A0A089LMR8)
  L-homoserine + NADP(+) = L-aspartate 4-semialdehyde + NADPH + H(+) [RHEA:15761]
Step 4 of 5: homoserine kinase (EC 2.7.1.39). Genes: thrB (PBOR_28460, A0A089LHX6)
  L-homoserine + ATP = O-phospho-L-homoserine + ADP + H(+) [RHEA:13985]
Step 5 of 5: threonine synthase (EC 4.2.3.1). Genes: PBOR_04815 (A0A089LB22)
  O-phospho-L-homoserine + H2O = L-threonine + phosphate [RHEA:10840]

Pathway: L-threonine biosynthesis (amino-acid biosynthesis) in Paenibacillus borealis.
